MapMan bin: RNA biosynthesis > RNA polymerase II-dependent transcription > transcription elongation > ELONGATOR transcription elongation complex > component ELP2
Species: Cucumis sativus L.
Database: MapMan bin assignment (PLAZA 5.0)
Identifier: 15.3.5.2.2
Parent bin: RNA biosynthesis > RNA polymerase II-dependent transcription > transcription elongation > ELONGATOR transcription elongation complex

Genes assigned to this bin (1):
- CsaV3_5G034620
